# Ribosome - Streptomyces moderatus
KEGG pathway smod03010
Organism: Streptomyces moderatus (Prokaryotes > Bacteria > Actinomycetota > Streptomyces)
The steps and any description are KEGG's general ones. This genome's genes are matched to them by orthology.
Only part of this genome's gene assignments is listed here.
Class: Genetic Information Processing > Translation

## Genes
- rplA (POD33_16400): large subunit ribosomal protein L1 [K02863]
- rplJ (POD33_16415): large subunit ribosomal protein L10 [K02864]
- rplK (POD33_16395): large subunit ribosomal protein L11 [K02867]
- rplN (POD33_16620): large subunit ribosomal protein L14 [K02874]
- rplO (POD33_16665): large subunit ribosomal protein L15 [K02876]
- rplP (POD33_16605): large subunit ribosomal protein L16 [K02878]
- rplQ (POD33_16710): large subunit ribosomal protein L17 [K02879]
- rplR (POD33_16650): large subunit ribosomal protein L18 [K02881]
- rplT (POD33_27535): large subunit ribosomal protein L20 [K02887]
- rplU (POD33_05280): large subunit ribosomal protein L21 [K02888]
- rplV (POD33_16595): large subunit ribosomal protein L22 [K02890]
- rplW (POD33_16580): large subunit ribosomal protein L23 [K02892]
- rplX (POD33_16625): large subunit ribosomal protein L24 [K02895]
- rpmA (POD33_05275): large subunit ribosomal protein L27 [K02899]
- rpmB (POD33_12195): large subunit ribosomal protein L28 [K02902]
- rpmB (POD33_21245): large subunit ribosomal protein L28 [K02902]
- rpmC (POD33_16610): large subunit ribosomal protein L29 [K02904]
- rplC (POD33_16570): large subunit ribosomal protein L3 [K02906]
- rpmD (POD33_16660): large subunit ribosomal protein L30 [K02907]
- rpmF (POD33_21290): large subunit ribosomal protein L32 [K02911]
- rpmF (POD33_34855): large subunit ribosomal protein L32 [K02911]
- rpmG (POD33_12200): large subunit ribosomal protein L33 [K02913]
- rpmG (POD33_16320): large subunit ribosomal protein L33 [K02913]
- rpmH (POD33_09335): large subunit ribosomal protein L34 [K02914]
- rpmI (POD33_27530): large subunit ribosomal protein L35 [K02916]
- rpmJ (POD33_16690): large subunit ribosomal protein L36 [K02919]
- rplE (POD33_16630): large subunit ribosomal protein L5 [K02931]
- rplL (POD33_16420): large subunit ribosomal protein L7/L12 [K02935]
- rplI (POD33_09190): large subunit ribosomal protein L9 [K02939]
- rpsA (POD33_01560): small subunit ribosomal protein S1 [K02945]
- rpsK (POD33_16700): small subunit ribosomal protein S11 [K02948]
- rpsL (POD33_16440): small subunit ribosomal protein S12 [K02950]
- rpsM (POD33_16695): small subunit ribosomal protein S13 [K02952]
- rpsO (POD33_22155): small subunit ribosomal protein S15 [K02956]
- rpsP (POD33_21400): small subunit ribosomal protein S16 [K02959]
- rpsQ (POD33_16615): small subunit ribosomal protein S17 [K02961]
- rpsR (POD33_09195): small subunit ribosomal protein S18 [K02963]
- rpsR (POD33_12215): small subunit ribosomal protein S18 [K02963]
- rpsS (POD33_16590): small subunit ribosomal protein S19 [K02965]
- rpsB (POD33_21485): small subunit ribosomal protein S2 [K02967]
- rpsT (POD33_05085): 30S ribosomal protein S20 [K02968]
- rpsC (POD33_16600): small subunit ribosomal protein S3 [K02982]
- rpsD (POD33_28075): small subunit ribosomal protein S4 [K02986]
- rpsE (POD33_16655): small subunit ribosomal protein S5 [K02988]
- rpsF (POD33_09205): small subunit ribosomal protein S6 [K02990]
- rpsG (POD33_16445): small subunit ribosomal protein S7 [K02992]
- rpsH (POD33_16640): small subunit ribosomal protein S8 [K02994]
- rpsI (POD33_16765): small subunit ribosomal protein S9 [K02996]
